Pentose phosphate pathway in Sphingobacterium wenxiniae DSM 22789
Subsystem of EMBL GEMs Sphingobacterium wenxiniae DSM 22789, a genome-scale metabolic model of Sphingobacterium wenxiniae DSM 22789. It holds 10 reactions and 9 genes.
The model file names no subsystems; reactions are grouped by the subsystem or pathway that their identifiers have in BiGG, VMH, KEGG or MetaCyc, so a group may be only a fragment of its pathway.

1. 2-dehydro-3-deoxy-phosphogluconate aldolase, EC 4.1.2.55
   2-Dehydro-3-deoxy-D-gluconate 6-phosphate => Glyceraldehyde 3-phosphate + Pyruvate  (cytosol)
   Genes: WP_093365827.1

2. Transaldolase, EC 2.2.1.2
   Glyceraldehyde 3-phosphate + Sedoheptulose 7-phosphate <=> D-Erythrose 4-phosphate + D-Fructose 6-phosphate  (cytosol)
   Genes: WP_093367541.1

3. Sedoheptulose 1,7-bisphosphate D-glyceraldehyde-3-phosphate-lyase, EC 4.1.2.13
   Sedoheptulose 1,7-bisphosphate <=> Dihydroxyacetone phosphate + D-Erythrose 4-phosphate  (cytosol)
   Genes: WP_093363658.1

4. Transketolase, EC 2.2.1.1
   D-Erythrose 4-phosphate + D-Xylulose 5-phosphate <=> D-Fructose 6-phosphate + Glyceraldehyde 3-phosphate  (cytosol)
   Genes: WP_093365573.1 and WP_093365575.1

5. Transketolase, EC 2.2.1.1
   Alpha-D-Ribose 5-phosphate + D-Xylulose 5-phosphate <=> Glyceraldehyde 3-phosphate + Sedoheptulose 7-phosphate  (cytosol)
   Genes: WP_093365573.1 and WP_093365575.1

6. Phosphofructokinase (s7p), EC 2.7.1.11
   ATP + Sedoheptulose 7-phosphate => ADP + H+ + Sedoheptulose 1,7-bisphosphate  (cytosol)
   Genes: WP_093364488.1

7. Glucose 6-phosphate dehydrogenase, EC 1.1.1.49
   D-Glucose 6-phosphate + NADP+ <=> 6-phospho-D-glucono-1,5-lactone + H+ + NADPH  (cytosol)

8. 6-phosphogluconolactonase, EC 3.1.1.31
   6-phospho-D-glucono-1,5-lactone + H2O => 6-Phospho-D-gluconate + H+  (cytosol)
   Genes: WP_093365485.1

9. Ribose-5-phosphate isomerase, EC 5.3.1.6
   Alpha-D-Ribose 5-phosphate <=> D-Ribulose 5-phosphate  (cytosol)
   Genes: WP_093365901.1

10. Ribulose 5-phosphate 3-epimerase, EC 5.1.3.1
   D-Ribulose 5-phosphate <=> D-Xylulose 5-phosphate  (cytosol)
   Genes: WP_093363408.1